A KEGG organism pathway
Organism: Neorhizobium galegae bv. officinalis bv. officinalis HAMBI 1141 (Prokaryotes > Bacteria > Alphaproteobacteria > Neorhizobium)
Genes are placed on KEGG's reference pathway by orthology. The organism may not use every step.

## Reaction sequence 1
(1) Pyruvate + Thiamin diphosphate => 2-(alpha-Hydroxyethyl)thiamine diphosphate. Pyruvate + Thiamin diphosphate <=> 2-(alpha-Hydroxyethyl)thiamine diphosphate + CO2 (R00014, EC 1.2.4.1). Catalysed by pyruvate dehydrogenase E1 component subunit alpha: RG1141_CH15530; pyruvate dehydrogenase E1 component subunit beta: betA (RG1141_CH15540).
(2) 2-(alpha-Hydroxyethyl)thiamine diphosphate + Enzyme N6-(lipoyl)lysine <=> [Dihydrolipoyllysine-residue acetyltransferase] S-acetyldihydrolipoyllysine + Thiamin diphosphate (R03270, EC 1.2.4.1). Catalysed by pyruvate dehydrogenase E1 component subunit alpha: RG1141_CH15530; pyruvate dehydrogenase E1 component subunit beta: betA.
(3) [Dihydrolipoyllysine-residue acetyltransferase] S-acetyldihydrolipoyllysine <=> Acetyl-CoA + Enzyme N6-(dihydrolipoyl)lysine. Acetyl-CoA + Enzyme N6-(dihydrolipoyl)lysine <=> CoA + [Dihydrolipoyllysine-residue acetyltransferase] S-acetyldihydrolipoyllysine (R02569, EC 2.3.1.12). Catalysed by pyruvate dehydrogenase E2 component (dihydrolipoyllysine-residue acetyltransferase): RG1141_CH15550.
* Alternative to steps 1-3: Pyruvate => Acetyl-CoA. Pyruvate + CoA + NAD+ <=> Acetyl-CoA + CO2 + NADH + H+ (R00209, EC 1.2.1.104). Catalysed by pyruvate dehydrogenase E1 component subunit alpha: RG1141_CH15530; pyruvate dehydrogenase E1 component subunit beta: betA; dihydrolipoyl dehydrogenase: RG1141_CH15570, RG1141_CH28220, RG1141_CH36030; pyruvate dehydrogenase E2 component (dihydrolipoyllysine-residue acetyltransferase): RG1141_CH15550.
(4) Enzyme N6-(dihydrolipoyl)lysine <=> Enzyme N6-(lipoyl)lysine. Enzyme N6-(dihydrolipoyl)lysine + NAD+ <=> Enzyme N6-(lipoyl)lysine + NADH + H+ (R07618, EC 1.8.1.4). Catalysed by dihydrolipoyl dehydrogenase: RG1141_CH15570, RG1141_CH28220, RG1141_CH36030.

## Reaction sequence 2
(1) Acetyl-CoA <=> Acetyl phosphate. Acetyl-CoA + Orthophosphate <=> CoA + Acetyl phosphate (R00230, EC 2.3.1.8). Catalysed by phosphate acetyltransferase: RG1141_CH03490.
(2) Acetyl phosphate <=> Acetate. ATP + Acetate <=> ADP + Acetyl phosphate (R00315, EC 2.7.2.1). Catalysed by acetate kinase: RG1141_CH03480.

## Reaction sequence 3
(1) (S)-Malate <=> Pyruvate + CO2. (S)-Malate + NADP+ <=> Pyruvate + CO2 + NADPH + H+ (R00216, EC 1.1.1.40). Catalysed by malate dehydrogenase (oxaloacetate-decarboxylating)(NADP+): RG1141_CH00270, RG1141_CH16600.
(2) Pyruvate <=> Phosphoenolpyruvate. ATP + Pyruvate + Orthophosphate <=> AMP + Phosphoenolpyruvate + Diphosphate (R00206, EC 2.7.9.1). Catalysed by pyruvate, orthophosphate dikinase: RG1141_CH06530.

## Further reactions
* Oxaloacetate <=> (S)-Malate. (S)-Malate + NAD+ <=> Oxaloacetate + NADH + H+ (R00342, EC 1.1.1.37). Catalysed by malate dehydrogenase: RG1141_CH36110.
* Phosphoenolpyruvate => Pyruvate. ATP + Pyruvate <=> ADP + Phosphoenolpyruvate (R00200, EC 2.7.1.40). Catalysed by pyruvate kinase: RG1141_CH29800.
* Acetyl phosphate => Acetate. Acetyl phosphate + H2O <=> Acetate + Orthophosphate (R00317, EC 3.6.1.7). Catalysed by acylphosphatase: RG1141_CH07310.
* Acetate <=> Acetyl-CoA. ATP + Acetate + CoA <=> ADP + Acetyl-CoA + Orthophosphate (R00229, EC 6.2.1.13). Catalysed by acetate---CoA ligase (ADP-forming): RG1141_CH33120, RG1141_PA00820.
* Acetate <=> Acetyl adenylate. ATP + Acetate <=> Diphosphate + Acetyl adenylate (R00316, EC 6.2.1.1). Catalysed by acetyl-CoA synthetase: acsA (RG1141_CH04230), RG1141_CH39710.
* Acetyl adenylate <=> Acetyl-CoA. Acetyl adenylate + CoA <=> AMP + Acetyl-CoA (R00236, EC 6.2.1.1). Catalysed by acetyl-CoA synthetase: acsA, RG1141_CH39710.
* Acetyl-CoA => Acetoacetyl-CoA. 2 Acetyl-CoA <=> CoA + Acetoacetyl-CoA (R00238, EC 2.3.1.9). Catalysed by acetyl-CoA C-acetyltransferase: RG1141_CH21900, RG1141_CH37360, RG1141_CH37680, RG1141_PA05180.
* Acetyl-CoA => (S)-Malate. (S)-Malate + CoA <=> Acetyl-CoA + H2O + Glyoxylate (R00472, EC 2.3.3.9). Catalysed by malate synthase: RG1141_CH40380.
* Pyruvate => Oxaloacetate. ATP + Pyruvate + HCO3- <=> ADP + Orthophosphate + Oxaloacetate (R00344, EC 6.4.1.1). Catalysed by pyruvate carboxylase: RG1141_CH37480.
* Acetyl-CoA => Malonyl-CoA. ATP + Acetyl-CoA + HCO3- <=> ADP + Orthophosphate + Malonyl-CoA (R00742, EC 6.4.1.2). Catalysed by acetyl-CoA carboxylase, biotin carboxylase subunit: RG1141_CH12390, RG1141_PA03280; acetyl-CoA carboxylase carboxyl transferase subunit alpha: RG1141_CH35600; acetyl-CoA carboxylase carboxyl transferase subunit beta: RG1141_CH40070; acetyl-CoA carboxylase biotin carboxyl carrier protein: RG1141_CH12400, RG1141_PA03270.
* Acetyl-CoA => alpha-Isopropylmalate. alpha-Isopropylmalate + CoA <=> Acetyl-CoA + 3-Methyl-2-oxobutanoic acid + H2O (R01213, EC 2.3.3.13). Catalysed by 2-isopropylmalate synthase: RG1141_CH25580, RG1141_CH09980.
* (R)-Lactate => Pyruvate. (R)-Lactate + 2 Ferricytochrome c <=> Pyruvate + 2 Ferrocytochrome c + 2 H+ (R00197, EC 1.1.2.4). Catalysed by D-lactate dehydrogenase (cytochrome): RG1141_CH20570, RG1141_CH21800, RG1141_PA01760.
* Oxaloacetate <=> Phosphoenolpyruvate. ATP + Oxaloacetate <=> ADP + Phosphoenolpyruvate + CO2 (R00341, EC 4.1.1.49). Catalysed by phosphoenolpyruvate carboxykinase (ATP): RG1141_CH40210.
* Phosphoenolpyruvate => Pyruvate. Nucleoside triphosphate + Pyruvate <=> NDP + Phosphoenolpyruvate (R02320, EC 2.7.1.40). Catalysed by pyruvate kinase: RG1141_CH29800.
* (S)-Malate <=> Fumarate. (S)-Malate <=> Fumarate + H2O (R01082, EC 4.2.1.2). Catalysed by fumarate hydratase, class I: RG1141_PB00410; fumarate hydratase, class II: RG1141_CH16470.
* (S)-Lactate => Pyruvate. (S)-Lactate + 2 Ferricytochrome c <=> Pyruvate + 2 Ferrocytochrome c + 2 H+ (R00196, EC 1.1.2.3). Catalysed by L-lactate dehydrogenase (cytochrome): RG1141_CH26550.
* Ethanol <=> Acetaldehyde. Ethanol + NADP+ <=> Acetaldehyde + NADPH + H+ (R00746, EC 1.1.1.2). Catalysed by alcohol dehydrogenase (NADP+): adhC (RG1141_CH20110).
* Acetaldehyde <=> Acetate. Acetaldehyde + NAD+ + H2O <=> Acetate + NADH + H+ (R00710, EC 1.2.1.3). Catalysed by aldehyde dehydrogenase (NAD+): RG1141_PA09500, RG1141_CH27990.
* Acetaldehyde <=> Acetate. Acetaldehyde + NADP+ + H2O <=> Acetate + NADPH + H+ (R00711, EC 1.2.1.-). Catalysed by aldehyde dehydrogenase: RG1141_PA02720.
* Ethanol <=> Acetaldehyde. Ethanol + NAD+ <=> Acetaldehyde + NADH + H+ (R00754, EC 1.1.1.1). Catalysed by alcohol dehydrogenase: RG1141_CH24440; S-(hydroxymethyl)glutathione dehydrogenase / alcohol dehydrogenase: RG1141_CH18520; alcohol dehydrogenase, propanol-preferring: RG1141_CH03510, RG1141_PA01930.
* (R)-S-Lactoylglutathione => (R)-Lactate. (R)-S-Lactoylglutathione + H2O <=> Glutathione + (R)-Lactate (R01736, EC 3.1.2.6). Catalysed by hydroxyacylglutathione hydrolase: RG1141_CH35420, RG1141_CH24900.
* (R)-Lactaldehyde <=> Methylglyoxal. (R)-Lactaldehyde + NAD+ <=> Methylglyoxal + NADH + H+ (R02527, EC 1.1.1.79). Catalysed by glyoxylate/hydroxypyruvate reductase: RG1141_PA09480, RG1141_CH43140.
* (R)-S-Lactoylglutathione <=> Methylglyoxal. (R)-S-Lactoylglutathione <=> Glutathione + Methylglyoxal (R02530, EC 4.4.1.5). Catalysed by lactoylglutathione lyase: RG1141_CH14730, RG1141_PA00580, RG1141_CH07910.

## Compounds on the reference map, across all species
Pyruvate; Acetyl-CoA; Acetate; Oxaloacetate; Succinate; Formate; Thiamin diphosphate; Phosphoenolpyruvate; Malonyl-CoA; Acetaldehyde; Fumarate; (S)-Malate; (S)-Lactate; Acetyl phosphate; (R)-Lactate; Acetoacetyl-CoA; (S)-Lactaldehyde; Ethanol; Methylglyoxal; (R)-Lactaldehyde; (R)-2-Hydroxybutane-1,2,4-tricarboxylate; (R)-2-Ethylmalate; alpha-Isopropylmalate; Acetylenedicarboxylate; (R)-S-Lactoylglutathione; 2-Hydroxyethylenedicarboxylate; 2-(alpha-Hydroxyethyl)thiamine diphosphate; Acetyl adenylate; 2-Propylmalate; Enzyme N6-(lipoyl)lysine; Enzyme N6-(dihydrolipoyl)lysine; [Dihydrolipoyllysine-residue acetyltransferase] S-acetyldihydrolipoyllysine

The pathway described above: Pyruvate metabolism - Neorhizobium galegae bv. officinalis bv. officinalis HAMBI 1141
KEGG pathway ngl00620
Class: Metabolism > Carbohydrate metabolism

## Modules complete in this genome
* Phosphate acetyltransferase-acetate kinase pathway, acetyl-CoA => acetate (M00579)
* Pyruvate oxidation, pyruvate => acetyl-CoA (M00307)
* CAM (Crassulacean acid metabolism), light (M00169)

## Related pathways
* Glycolysis / Gluconeogenesis; Citrate cycle (TCA cycle); Fatty acid biosynthesis; Alanine, aspartate and glutamate metabolism; Glycine, serine and threonine metabolism; Valine, leucine and isoleucine biosynthesis; Lysine biosynthesis; Glyoxylate and dicarboxylate metabolism; Propanoate metabolism; Butanoate metabolism; Nicotinate and nicotinamide metabolism
